Organism: Salibaculum griseiflavum. Proteins placed by automatic annotation (unreviewed entries).

Sub-pathway: L-glutamate 5-semialdehyde from L-glutamate
Step 1 of 2: glutamate 5-kinase (EC 2.7.2.11). Genes: proB (DFK10_14155, A0A2V1P027)
  L-glutamate + ATP = L-glutamyl 5-phosphate + ADP [RHEA:14877]
Step 2 of 2: glutamate-5-semialdehyde dehydrogenase (EC 1.2.1.41). Genes: proA (DFK10_14160, A0A2V1P254)
  L-glutamate 5-semialdehyde + phosphate + NADP(+) = L-glutamyl 5-phosphate + NADPH + H(+) [RHEA:19541]

Sub-pathway: L-proline from L-glutamate 5-semialdehyde
Step 1 of 1: pyrroline-5-carboxylate reductase (EC 1.5.1.2). Genes: proC (DFK10_05905, A0A2V1P7H5)
  L-proline + NAD(+) = (S)-1-pyrroline-5-carboxylate + NADH + 2 H(+) [RHEA:14105]
  L-proline + NADP(+) = (S)-1-pyrroline-5-carboxylate + NADPH + 2 H(+) [RHEA:14109]

Pathway: L-proline biosynthesis (amino-acid biosynthesis) in Salibaculum griseiflavum.
